# Alg3
Organism: Mus musculus (translated from human by orthology)
Identifier: Q8K2A8
Protein name: Dol-P-Man:Man(5)GlcNAc(2)-PP-Dol alpha-1,3-mannosyltransferase

Regulation collected from pathway and interaction resources:
1. Hif1a (Hypoxia-inducible factor 1-alpha) regulates transcription of Alg3 [HTRIdb; PMID 19828020]
2. Binding partners, no direction known: Avpr2 [KEGG]; Cpn2 [KEGG]; Creb3 [HINT, IntAct; PMID 25910212, 29547901, 21516116, 31515488]; Cyp11b1 [KEGG]; Cyp11b2 [KEGG]; Fgf23 [KEGG]; Star [KEGG]